MapMan bin: Lipid metabolism > glycerolipid biosynthesis > phosphatidate > plastidial phosphatidate biosynthesis > glycerol-3-phosphate acyltransferase (ATS1)
Species: Aegilops tauschii
Database: MapMan bin assignment (PLAZA 5.0)
Identifier: 5.2.1.1.2
Parent bin: Lipid metabolism > glycerolipid biosynthesis > phosphatidate > plastidial phosphatidate biosynthesis

Genes assigned to this bin (1):
- AET1Gv20506700
